479637 targets
Arabidopsis lyrata, PlantRegMap

Method: promoter motif matches that lie in conserved elements or pass the FunTFBS conservation filter

Targets with a functional binding site (FunTFBS) (149):
311321, 312638, 314359, 314503, 316003, 316772, 317651, 318159, 319546, 320991, 321144, 321676, 321718, 324014, 324943, 326948, 329520, 338146, 341138, 471163, 471164, 471418, 471717, 472400, 473563,
473594, 474345, 476259, 476441, 476748, 476803, 477163, 477412, 478142, 479695, 480466, 481517, 482462, 482899, 482973, 483055, 483573, 484160, 484805, 485059, 485550, 486242, 486305, 486537, 486683,
486723, 487117, 487492, 487831, 487838, 488074, 488972, 489599, 489982, 490118, 491071, 491651, 491759, 491777, 492116, 492703, 493473, 495320, 495683, 495700, 495929, 495932, 495935, 495937, 496615,
497111, 888000, 888149, 888715, 889700, 893447, 894414, 894779, 896656, 897660, 898575, 899574, 901732, 903809, 904239, 905970, 907129, 909865, 912172, 912397, 912773, 913391, 913433, 914699, 914863,
916833, 917589, 920073, 920122, 920712, 921082, 922501, 924398, 926477, 926695, 927592, 928299, 929448, 930782, 933590, 933675, 933769, 934717, 936451, 937908, 938328, 938492, 938950, 939214, 940959,
941835, 942227, 942228, 943011, 943231, 943232, 943378, 943918, 946002, 946959, 947807, 949324, 949422, 949463, 949921, 950012, 950184, 950187, 950270, 950420, 951020, 951074, 951091, 951235

Targets with a motif in a conserved element (654):
336304, 934808, 905913, 932754, 328861, 493257, 912952, 932388, 491233, 311427, 940012, 492760, 912951, 922860, 313424, 316163, 945451, 475002, 482655, 917356, 477717, 489651, 347417, 493907, 339208,
948597, 889902, 911122, 932635, 492529, 492366, 904336, 478222, 922438, 946574, 337733, 490604, 486748, 483090, 328390, 321290, 934564, 482339, 904078, 492702, 479517, 475676, 920173, 483126, 481796,
479324, 314877, 902576, 934635, 949445, 888382, 891573, 484398, 898991, 943240, 490820, 496535, 492992, 920743, 353815, 474567, 946872, 911792, 935542, 926030, 946367, 477157, 476793, 936002, 887699,
944382, 476547, 946792, 926721, 474170, 926914, 909803, 938964, 919034, 493032, 903655, 484057, 482773, 474470, 352465, 947135, 490673, 475442, 473625, 490609, 488513, 475230, 928754, 494259, 470289,
475074, 317804, 476125, 948905, 485061, 359504, 934613, 919164, 921522, 320780, 944130, 312683, 497266, 889865, 888201, 934119, 495816, 354609, 924919, 319360, 932040, 493025, 482764, 942140, 478955,
485806, 343262, 482480, 908217, 495144, 478299, 888860, 489503, 483083, 471402, 933337, 483539, 934445, 929239, 937916, 497270, 931790, 481267, 900858, 478705, 921700, 950468, 346398, 483864, 941396,
934369, 934245, 325669, 933883, 922595, 329901, 888467, 906541, 891774, 342373, 948543, 951412, 948263, 313341, 473154, 476516, 349540, 889105, 895780, 497398, 907629, 495622, 481220, 483691, 494352,
897054, 496228, 496048, 491801, 470357, 908458, 483854, 940070, 473685, 314773, 916828, 925609, 934962, 481016, 938710, 491837, 311738, 892263, 488841, 496634, 487959, 932374, 490390, 917424, 480666,
496998, 948890, 945854, 903471, 928634, 919013, 914631, 933676, 488432, 338989, 483364, 487484, 337140, 478310, 315325, 491251, 476030, 920406, 496307, 483191, 925953, 489948, 479519, 917125, 486992,
481606, 915045, 489476, 911421, 327211, 921606, 333664, 486949, 316716, 481949, 482868, 495227, 911973, 481266, 496052, 909618, 470228, 477264, 493172, 942084, 938360, 474711, 897712, 486561, 920749,
920387, 934956, 921743, 895168, 357577, 901307, 946021, 474323, 930488, 472324, 487104, 924043, 935665, 472378, 474256, 485955, 473823, 322132, 495203, 479727, 919381, 485653, 496623, 912745, 939714,
492978, 924602, 316895, 472979, 891313, 492093, 477933, 477208, 940873, 491329, 926953, 950087, 920731, 488268, 901770, 496924, 481375, 893435, 891351, 486174, 929758, 470221, 495944, 917392, 491309,
487944, 893360, 931663, 481075, 909257, 334161, 339044, 486152, 928664, 942018, 493579, 333262, 491882, 478609, 494800, 948370, 477507, 920545, 944802, 936721, 483923, 332090, 933741, 937581, 946353,
496632, 496310, 901275, 936967, 932068, 493291, 334480, 944537, 495421, 492704, 916256, 494366, 486373, 350224, 947599, 483635, 331786, 471281, 488106, 473932, 935902, 937374, 328739, 328405, 893763,
496053, 937575, 929072, 945218, 912864, 486375, 942793, 478723, 311286, 488502, 493809, 492338, 899056, 342218, 928915, 337011, 939210, 489545, 476250, 356101, 489044, 343397, 902176, 910203, 477567,
475095, 487147, 473007, 942189, 356449, 477888, 893175, 479665, 935110, 927390, 470353, 481350, 890633, 944302, 358516, 482014, 485861, 316389, 481192, 493244, 478184, 476182, 332703, 345995, 483142,
490808, 320852, 943763, 321137, 476647, 929238, 344116, 494402, 313049, 950221, 347017, 942169, 941048, 488438, 497040, 888260, 938956, 921302, 473938, 932166, 487621, 473497, 933983, 474875, 485421,
938143, 332399, 495459, 907722, 916495, 933024, 901222, 351250, 496533, 943474, 491262, 492419, 951257, 899237, 928879, 474388, 494052, 934425, 496915, 312861, 475068, 931629, 479358, 332000, 483149,
471142, 945073, 890688, 341087, 478443, 919936, 490017, 486180, 489466, 943335, 941393, 486657, 476559, 477611, 486545, 474746, 947205, 948569, 484074, 945231, 485334, 488236, 486937, 928157, 945877,
496651, 902586, 927522, 492699, 472163, 933963, 926296, 899505, 496593, 479611, 470746, 493254, 470445, 475572, 922159, 495503, 934890, 321975, 320761, 924896, 934663, 476500, 477985, 475861, 491590,
473024, 920172, 930513, 483065, 903887, 476678, 478722, 315545, 942362, 486934, 489310, 340511, 476815, 473629, 493503, 483148, 321280, 470598, 926119, 943112, 471024, 312939, 908118, 329299, 493358,
343087, 487960, 908335, 488255, 480576, 346658, 495042, 482689, 331132, 324535, 949262, 488652, 932742, 949182, 479325, 493040, 894080, 936746, 937177, 471516, 329373, 480225, 471338, 950466, 337983,
933118, 312165, 475947, 932320, 497309, 489650, 488772, 945110, 490564, 928695, 490020, 492459, 931890, 316754, 476560, 950814, 940670, 911955, 897900, 478842, 944068, 893654, 330113, 930917, 927078,
948358, 328883, 494802, 471258, 480439, 902003, 906822, 936295, 470387, 496719, 487246, 931886, 483599, 948961, 329014, 944563, 497314, 492917, 930774, 487556, 332363, 485705, 915085, 492902, 488820,
949804, 496598, 475251, 941690, 487087, 497300, 946522, 493799, 947666, 323091, 497239, 486257, 342316, 949485, 490313, 349241, 918339, 484963, 480622, 317855, 935018, 929911, 496787, 925857, 319814,
920008, 482993, 475237, 330893, 486271, 325521, 927555, 473035, 935147, 897836, 946804, 928663, 931248, 314047, 495345, 474837, 487124, 945750, 935682, 916806, 950590, 897673, 488753, 472386, 925320,
945228, 921263, 496387, 945752
